Organism: Phnomibacter ginsenosidimutans. Proteins placed by automatic annotation (unreviewed entries).

Member: tRNA (guanine(46)-N(7))-methyltransferase (EC 2.1.1.33). Genes: trmB (GLV81_02375, A0A6I6G510)
  guanosine(46) in tRNA + S-adenosyl-L-methionine = N(7)-methylguanosine(46) in tRNA + S-adenosyl-L-homocysteine [RHEA:42708]

Pathway: N(7)-methylguanine-tRNA biosynthesis (trna modification) in Phnomibacter ginsenosidimutans.
